Glycosphingolipid transport

Organism: Mus musculus
Source: Reactome R-MMU-9845576; GO: ceramide transport (GO:0035627)

Inferred computationally, by protein orthology, from the curated human pathway; names of forms and residue numbers follow that pathway's proteins.

Evidence (PubMed): 31054928, 15907394

Part of: Transport of small molecules

Steps (the source gives no order):

Step 1: GLTP transports GSL from plasma membrane to ER membrane
Inputs: GSL [plasma membrane]
Outputs: GSL [endoplasmic reticulum membrane]
Catalyst: GLTP [cytosol], glycolipid transfer activity
Where:
  GSL = glycosphingolipid
Evidence (PubMed): 32339554, 17980653, 17105344, 15329726

Step 2: PLEKHA8 catalyzes transport of GlcCer to plasma membrane
Inputs: GlcCer [Golgi membrane]
Outputs: GlcCer [plasma membrane]
Catalyst: ARF1:PLEKHA8:PI4P dimer [Golgi membrane], glycolipid transfer activity
Where:
  GlcCer = beta-D-glucosyl-N-acylsphingosine
  ARF1:PLEKHA8:PI4P dimer = complex of 2 ARF1:PLEKHA8:PI4P
  ARF1:PLEKHA8:PI4P = complex of PI4P, ARF1, Plekha8
  PI4P = 1-phosphatidyl-1D-myo-inositol 4-phosphate
Evidence (PubMed): 15107860, 19940249, 17687330, 25382749, 16103222
Follows, from another pathway: UGCG transfers glucose to ceramide (in Glycosphingolipid biosynthesis)

Step 3: ESYT1:ESYT2:ESYT3 transport GPL from plasma membrane to ER membrane
Inputs: GPL [plasma membrane]
Outputs: GPL [endoplasmic reticulum membrane]
Catalyst: ESYT1:ESYT2:ESYT3 [endoplasmic reticulum membrane], phospholipid transfer activity
Positive regulators: Ca2+ [cytosol]
Where:
  GPL = glycerophospholipid
  ESYT1:ESYT2:ESYT3 = complex of ESYT2, ESYT3, ESYT1
Evidence (PubMed): 26202220, 23791178

Step 4: CLN3 transports GalCer to plasma membrane
Inputs: GalCer [endoplasmic reticulum membrane]
Outputs: GalCer [plasma membrane]
Catalyst: Cln3 [Golgi membrane], glycolipid transfer activity
Where:
  GalCer = galactosylceramide
Evidence (PubMed): 22545070, 23290777, 18317235, 31568712
Follows, from another pathway: UGT8 transfers Gal from UDP-Gal to CERA (in Glycosphingolipid biosynthesis)

Step 5: CPTP transports C1P from plasma membrane to Golgi membrane
Inputs: C1P [plasma membrane]
Outputs: C1P [Golgi membrane]
Catalyst: CPTP [cytosol], ceramide 1-phosphate transfer activity
Where:
  C1P = N-acylsphingosine 1-phosphate
Evidence (PubMed): 32339554, 34499882, 23863933
Follows, from another pathway: CERK phosphorylates CERA to form C1P (in Glycosphingolipid biosynthesis)

Participating genes (8): Arf1, Cln3, Cptp, Esyt1, Esyt2, Esyt3, Gltp, Plekha8